Pathway: Fatty acid biosynthesis - Pectobacterium cacticida
KEGG pathway pcac00061
Organism: Pectobacterium cacticida (Prokaryotes > Bacteria > Enterobacteria > Pectobacterium)
Derived from the reference map by orthology, which does not show that the pathway is active here.
Class: Metabolism > Lipid metabolism

## Fatty acid biosynthesis, elongation (module M00083, complete in this genome)
Step 1: Acetyl-[acyl-carrier protein] + Malonyl-[acyl-carrier protein] => Acetoacetyl-[acp]. Acetyl-[acyl-carrier protein] + Malonyl-[acyl-carrier protein] <=> Acetoacetyl-[acp] + CO2 + Acyl-carrier protein (R04355, EC 2.3.1.179, 2.3.1.41). Catalysed by 3-oxoacyl-[acyl-carrier-protein] synthase I: fabB (OI450_12005); 3-oxoacyl-[acyl-carrier-protein] synthase II: fabF (OI450_08080).
Step 2: Acetoacetyl-[acp] <=> (3R)-3-Hydroxybutanoyl-[acyl-carrier protein]. (3R)-3-Hydroxybutanoyl-[acyl-carrier protein] + NADP+ <=> Acetoacetyl-[acp] + NADPH + H+ (R04533, EC 1.1.1.100). Catalysed by 3-oxoacyl-[acyl-carrier protein] reductase: OI450_17915, OI450_00205, fabG (OI450_08070), OI450_10815, OI450_10820, OI450_14125.
Step 3: (3R)-3-Hydroxybutanoyl-[acyl-carrier protein] <=> But-2-enoyl-[acyl-carrier protein]. (3R)-3-Hydroxybutanoyl-[acyl-carrier protein] <=> But-2-enoyl-[acyl-carrier protein] + H2O (R04428, EC 4.2.1.59). Catalysed by 3-hydroxyacyl-[acyl-carrier protein] dehydratase / trans-2-decenoyl-[acyl-carrier protein] isomerase: fabA (OI450_10725); 3-hydroxyacyl-[acyl-carrier-protein] dehydratase: fabZ (OI450_04170).
Step 4: But-2-enoyl-[acyl-carrier protein] <=> Butyryl-[acp]. Butyryl-[acp] + NAD+ <=> But-2-enoyl-[acyl-carrier protein] + NADH + H+ (R04429, EC 1.3.1.9). Catalysed by enoyl-[acyl-carrier protein] reductase I: fabI (OI450_08675). Alternatively: Butyryl-[acp] + NADP+ <=> But-2-enoyl-[acyl-carrier protein] + NADPH + H+ (R04430, EC 1.3.1.10). Catalysed by enoyl-[acyl-carrier protein] reductase I: fabI.
Step 5: Butyryl-[acp] + Malonyl-[acyl-carrier protein] => 3-Oxohexanoyl-[acp]. Butyryl-[acp] + Malonyl-[acyl-carrier protein] <=> 3-Oxohexanoyl-[acp] + CO2 + Acyl-carrier protein (R04952, EC 2.3.1.179, 2.3.1.41). Catalysed by 3-oxoacyl-[acyl-carrier-protein] synthase I: fabB; 3-oxoacyl-[acyl-carrier-protein] synthase II: fabF.
Step 6: 3-Oxohexanoyl-[acp] <=> (3R)-3-Hydroxyhexanoyl-[acyl-carrier protein]. (3R)-3-Hydroxyhexanoyl-[acyl-carrier protein] + NADP+ <=> 3-Oxohexanoyl-[acp] + NADPH + H+ (R04953, EC 1.1.1.100). Catalysed by 3-oxoacyl-[acyl-carrier protein] reductase: OI450_17915, OI450_00205, fabG, OI450_10815, OI450_10820, OI450_14125.
Step 7: (3R)-3-Hydroxyhexanoyl-[acyl-carrier protein] <=> trans-Hex-2-enoyl-[acp]. (3R)-3-Hydroxyhexanoyl-[acyl-carrier protein] <=> trans-Hex-2-enoyl-[acp] + H2O (R04954, EC 4.2.1.59). Catalysed by 3-hydroxyacyl-[acyl-carrier protein] dehydratase / trans-2-decenoyl-[acyl-carrier protein] isomerase: fabA; 3-hydroxyacyl-[acyl-carrier-protein] dehydratase: fabZ.
Step 8: trans-Hex-2-enoyl-[acp] <=> Hexanoyl-[acp]. Hexanoyl-[acp] + NAD+ <=> trans-Hex-2-enoyl-[acp] + NADH + H+ (R04955, EC 1.3.1.9). Catalysed by enoyl-[acyl-carrier protein] reductase I: fabI. Alternatively: Hexanoyl-[acp] + NADP+ <=> trans-Hex-2-enoyl-[acp] + NADPH + H+ (R04956, EC 1.3.1.10). Catalysed by enoyl-[acyl-carrier protein] reductase I: fabI.
Step 9: Hexanoyl-[acp] + Malonyl-[acyl-carrier protein] => 3-Oxooctanoyl-[acp]. Hexanoyl-[acp] + Malonyl-[acyl-carrier protein] <=> 3-Oxooctanoyl-[acp] + CO2 + Acyl-carrier protein (R04957, EC 2.3.1.179, 2.3.1.41). Catalysed by 3-oxoacyl-[acyl-carrier-protein] synthase I: fabB; 3-oxoacyl-[acyl-carrier-protein] synthase II: fabF.
Step 10: 3-Oxooctanoyl-[acp] <=> (3R)-3-Hydroxyoctanoyl-[acyl-carrier protein]. (3R)-3-Hydroxyoctanoyl-[acyl-carrier protein] + NADP+ <=> 3-Oxooctanoyl-[acp] + NADPH + H+ (R04536, EC 1.1.1.100). Catalysed by 3-oxoacyl-[acyl-carrier protein] reductase: OI450_17915, OI450_00205, fabG, OI450_10815, OI450_10820, OI450_14125.
Step 11: (3R)-3-Hydroxyoctanoyl-[acyl-carrier protein] <=> trans-Oct-2-enoyl-[acp]. (3R)-3-Hydroxyoctanoyl-[acyl-carrier protein] <=> trans-Oct-2-enoyl-[acp] + H2O (R04537, EC 4.2.1.59). Catalysed by 3-hydroxyacyl-[acyl-carrier protein] dehydratase / trans-2-decenoyl-[acyl-carrier protein] isomerase: fabA; 3-hydroxyacyl-[acyl-carrier-protein] dehydratase: fabZ.
Step 12: trans-Oct-2-enoyl-[acp] <=> Octanoyl-[acp]. Octanoyl-[acp] + NAD+ <=> trans-Oct-2-enoyl-[acp] + NADH + H+ (R04958, EC 1.3.1.9). Catalysed by enoyl-[acyl-carrier protein] reductase I: fabI. Alternatively: Octanoyl-[acp] + NADP+ <=> trans-Oct-2-enoyl-[acp] + NADPH + H+ (R04959, EC 1.3.1.10). Catalysed by enoyl-[acyl-carrier protein] reductase I: fabI.
Step 13: Octanoyl-[acp] + Malonyl-[acyl-carrier protein] => 3-Oxodecanoyl-[acp]. Octanoyl-[acp] + Malonyl-[acyl-carrier protein] <=> 3-Oxodecanoyl-[acp] + CO2 + Acyl-carrier protein (R04960, EC 2.3.1.179, 2.3.1.41). Catalysed by 3-oxoacyl-[acyl-carrier-protein] synthase I: fabB; 3-oxoacyl-[acyl-carrier-protein] synthase II: fabF.
Step 14: 3-Oxodecanoyl-[acp] <=> (3R)-3-Hydroxydecanoyl-[acyl-carrier protein]. (3R)-3-Hydroxydecanoyl-[acyl-carrier protein] + NADP+ <=> 3-Oxodecanoyl-[acp] + NADPH (R04534, EC 1.1.1.100). Catalysed by 3-oxoacyl-[acyl-carrier protein] reductase: OI450_17915, OI450_00205, fabG, OI450_10815, OI450_10820, OI450_14125.
Step 15: (3R)-3-Hydroxydecanoyl-[acyl-carrier protein] <=> trans-Dec-2-enoyl-[acp]. (3R)-3-Hydroxydecanoyl-[acyl-carrier protein] <=> trans-Dec-2-enoyl-[acp] + H2O (R04535, EC 4.2.1.59). Catalysed by 3-hydroxyacyl-[acyl-carrier protein] dehydratase / trans-2-decenoyl-[acyl-carrier protein] isomerase: fabA; 3-hydroxyacyl-[acyl-carrier-protein] dehydratase: fabZ.
Step 16: trans-Dec-2-enoyl-[acp] <=> Decanoyl-[acp]. Decanoyl-[acp] + NAD+ <=> trans-Dec-2-enoyl-[acp] + NADH + H+ (R04961, EC 1.3.1.9). Catalysed by enoyl-[acyl-carrier protein] reductase I: fabI. Alternatively: Decanoyl-[acp] + NADP+ <=> trans-Dec-2-enoyl-[acp] + NADPH + H+ (R04962, EC 1.3.1.10). Catalysed by enoyl-[acyl-carrier protein] reductase I: fabI.
Step 17: Decanoyl-[acp] + Malonyl-[acyl-carrier protein] => 3-Oxododecanoyl-[acp]. Decanoyl-[acp] + Malonyl-[acyl-carrier protein] <=> 3-Oxododecanoyl-[acp] + CO2 + Acyl-carrier protein (R04963, EC 2.3.1.179, 2.3.1.41). Catalysed by 3-oxoacyl-[acyl-carrier-protein] synthase I: fabB; 3-oxoacyl-[acyl-carrier-protein] synthase II: fabF.
Step 18: 3-Oxododecanoyl-[acp] <=> (3R)-3-Hydroxydodecanoyl-[acyl-carrier protein]. (3R)-3-Hydroxydodecanoyl-[acyl-carrier protein] + NADP+ <=> 3-Oxododecanoyl-[acp] + NADPH + H+ (R04964, EC 1.1.1.100). Catalysed by 3-oxoacyl-[acyl-carrier protein] reductase: OI450_17915, OI450_00205, fabG, OI450_10815, OI450_10820, OI450_14125.
Step 19: (3R)-3-Hydroxydodecanoyl-[acyl-carrier protein] <=> trans-Dodec-2-enoyl-[acp]. (3R)-3-Hydroxydodecanoyl-[acyl-carrier protein] <=> trans-Dodec-2-enoyl-[acp] + H2O (R04965, EC 4.2.1.59). Catalysed by 3-hydroxyacyl-[acyl-carrier protein] dehydratase / trans-2-decenoyl-[acyl-carrier protein] isomerase: fabA; 3-hydroxyacyl-[acyl-carrier-protein] dehydratase: fabZ.
Step 20: trans-Dodec-2-enoyl-[acp] <=> Dodecanoyl-[acyl-carrier protein]. Dodecanoyl-[acyl-carrier protein] + NAD+ <=> trans-Dodec-2-enoyl-[acp] + NADH + H+ (R04724, EC 1.3.1.9). Catalysed by enoyl-[acyl-carrier protein] reductase I: fabI. Alternatively: Dodecanoyl-[acyl-carrier protein] + NADP+ <=> trans-Dodec-2-enoyl-[acp] + NADPH + H+ (R04725, EC 1.3.1.10). Catalysed by enoyl-[acyl-carrier protein] reductase I: fabI.
Step 21: Dodecanoyl-[acyl-carrier protein] + Malonyl-[acyl-carrier protein] => 3-Oxotetradecanoyl-[acp]. Dodecanoyl-[acyl-carrier protein] + Malonyl-[acyl-carrier protein] <=> 3-Oxotetradecanoyl-[acp] + CO2 + Acyl-carrier protein (R04726, EC 2.3.1.179, 2.3.1.41). Catalysed by 3-oxoacyl-[acyl-carrier-protein] synthase I: fabB; 3-oxoacyl-[acyl-carrier-protein] synthase II: fabF.
Step 22: 3-Oxotetradecanoyl-[acp] <=> (3R)-3-Hydroxytetradecanoyl-[acyl-carrier protein]. (3R)-3-Hydroxytetradecanoyl-[acyl-carrier protein] + NADP+ <=> 3-Oxotetradecanoyl-[acp] + NADPH + H+ (R04566, EC 1.1.1.100). Catalysed by 3-oxoacyl-[acyl-carrier protein] reductase: OI450_17915, OI450_00205, fabG, OI450_10815, OI450_10820, OI450_14125.
Step 23: (3R)-3-Hydroxytetradecanoyl-[acyl-carrier protein] <=> trans-Tetradec-2-enoyl-[acp]. (3R)-3-Hydroxytetradecanoyl-[acyl-carrier protein] <=> trans-Tetradec-2-enoyl-[acp] + H2O (R04568, EC 4.2.1.59). Catalysed by 3-hydroxyacyl-[acyl-carrier protein] dehydratase / trans-2-decenoyl-[acyl-carrier protein] isomerase: fabA; 3-hydroxyacyl-[acyl-carrier-protein] dehydratase: fabZ.
Step 24: trans-Tetradec-2-enoyl-[acp] <=> Tetradecanoyl-[acp]. Tetradecanoyl-[acp] + NAD+ <=> trans-Tetradec-2-enoyl-[acp] + NADH + H+ (R04966, EC 1.3.1.9). Catalysed by enoyl-[acyl-carrier protein] reductase I: fabI. Alternatively: Tetradecanoyl-[acp] + NADP+ <=> trans-Tetradec-2-enoyl-[acp] + NADPH + H+ (R04967, EC 1.3.1.10). Catalysed by enoyl-[acyl-carrier protein] reductase I: fabI.
Step 25: Tetradecanoyl-[acp] + Malonyl-[acyl-carrier protein] => 3-Oxohexadecanoyl-[acp]. Tetradecanoyl-[acp] + Malonyl-[acyl-carrier protein] <=> 3-Oxohexadecanoyl-[acp] + CO2 + Acyl-carrier protein (R04968, EC 2.3.1.179, 2.3.1.41). Catalysed by 3-oxoacyl-[acyl-carrier-protein] synthase I: fabB; 3-oxoacyl-[acyl-carrier-protein] synthase II: fabF.
Step 26: 3-Oxohexadecanoyl-[acp] <=> (3R)-3-Hydroxypalmitoyl-[acyl-carrier protein]. (3R)-3-Hydroxypalmitoyl-[acyl-carrier protein] + NADP+ <=> 3-Oxohexadecanoyl-[acp] + NADPH + H+ (R04543, EC 1.1.1.100). Catalysed by 3-oxoacyl-[acyl-carrier protein] reductase: OI450_17915, OI450_00205, fabG, OI450_10815, OI450_10820, OI450_14125.
Step 27: (3R)-3-Hydroxypalmitoyl-[acyl-carrier protein] <=> trans-Hexadec-2-enoyl-[acp]. (3R)-3-Hydroxypalmitoyl-[acyl-carrier protein] <=> trans-Hexadec-2-enoyl-[acp] + H2O (R04544, EC 4.2.1.59). Catalysed by 3-hydroxyacyl-[acyl-carrier protein] dehydratase / trans-2-decenoyl-[acyl-carrier protein] isomerase: fabA; 3-hydroxyacyl-[acyl-carrier-protein] dehydratase: fabZ.
Step 28: trans-Hexadec-2-enoyl-[acp] <=> Hexadecanoyl-[acp]. Hexadecanoyl-[acp] + NAD+ <=> trans-Hexadec-2-enoyl-[acp] + NADH + H+ (R04969, EC 1.3.1.9). Catalysed by enoyl-[acyl-carrier protein] reductase I: fabI. Alternatively: Hexadecanoyl-[acp] + NADP+ <=> trans-Hexadec-2-enoyl-[acp] + NADPH + H+ (R04970, EC 1.3.1.10). Catalysed by enoyl-[acyl-carrier protein] reductase I: fabI.

## Fatty acid biosynthesis, initiation (module M00082, complete in this genome)
Step 1: Acetyl-CoA <=> Malonyl-CoA. ATP + Acetyl-CoA + HCO3- <=> ADP + Orthophosphate + Malonyl-CoA (R00742, EC 6.4.1.2). Catalysed by acetyl-CoA carboxylase, biotin carboxylase subunit: accC (OI450_01070); acetyl-CoA carboxylase carboxyl transferase subunit alpha: accA (OI450_04195); acetyl-CoA carboxylase carboxyl transferase subunit beta: accD (OI450_11970); acetyl-CoA carboxylase biotin carboxyl carrier protein: accB (OI450_01075).
Step 2: Malonyl-CoA => Malonyl-[acyl-carrier protein]. Malonyl-CoA + Acyl-carrier protein <=> CoA + Malonyl-[acyl-carrier protein] (R01626, EC 2.3.1.39). Catalysed by [acyl-carrier-protein] S-malonyltransferase: fabD (OI450_08065).
Step 3: From the substrate of step 1: Acetyl-CoA => Acetyl-[acyl-carrier protein]. Reaction R01624. No gene is listed for this step.
Step 4: Acetyl-[acyl-carrier protein] + Malonyl-[acyl-carrier protein] => Acetoacetyl-[acp]. Reaction R04355 (fabB, fabF), as in step 1 of module M00083.
- Alternative to steps 3-4: Acetyl-CoA + Malonyl-[acyl-carrier protein] => Acetoacetyl-[acp]. Acetyl-CoA + Malonyl-[acyl-carrier protein] <=> Acetoacetyl-[acp] + CoA + CO2 (R10707, EC 2.3.1.180). Catalysed by 3-oxoacyl-[acyl-carrier-protein] synthase III: OI450_08060.

## Further reactions
- Hexadecanoic acid => Palmitoyl-CoA. ATP + Hexadecanoic acid + CoA <=> AMP + Palmitoyl-CoA + Diphosphate (R01280, EC 6.2.1.3). Catalysed by long-chain-fatty-acid---CoA ligase: fadD (OI450_09930), OI450_15035.
- Acyl-[acyl-carrier protein] + Malonyl-[acyl-carrier protein] => 3-Oxoacyl-[acyl-carrier protein]. Acyl-[acyl-carrier protein] + Malonyl-[acyl-carrier protein] <=> 3-Oxoacyl-[acyl-carrier protein] + CO2 + Acyl-carrier protein (R02768, EC 2.3.1.179, 2.3.1.41). Catalysed by 3-oxoacyl-[acyl-carrier-protein] synthase I: fabB; 3-oxoacyl-[acyl-carrier-protein] synthase II: fabF.
- 3-Oxoacyl-[acyl-carrier protein] <=> (3R)-3-Hydroxyacyl-[acyl-carrier protein]. (3R)-3-Hydroxyacyl-[acyl-carrier protein] + NADP+ <=> 3-Oxoacyl-[acyl-carrier protein] + NADPH + H+ (R02767, EC 1.1.1.100). Catalysed by 3-oxoacyl-[acyl-carrier protein] reductase: OI450_17915, OI450_00205, fabG, OI450_10815, OI450_10820, OI450_14125.
- (3R)-3-Hydroxyacyl-[acyl-carrier protein] <=> trans-2,3-Dehydroacyl-[acyl-carrier protein]. (3R)-3-Hydroxyacyl-[acyl-carrier protein] <=> trans-2,3-Dehydroacyl-[acyl-carrier protein] + H2O (R10208, EC 4.2.1.59). Catalysed by 3-hydroxyacyl-[acyl-carrier protein] dehydratase / trans-2-decenoyl-[acyl-carrier protein] isomerase: fabA; 3-hydroxyacyl-[acyl-carrier-protein] dehydratase: fabZ.
- trans-2,3-Dehydroacyl-[acyl-carrier protein] <=> Acyl-[acyl-carrier protein]. Acyl-[acyl-carrier protein] + NAD+ <=> trans-2,3-Dehydroacyl-[acyl-carrier protein] + NADH + H+ (R01403, EC 1.3.1.9). Catalysed by enoyl-[acyl-carrier protein] reductase I: fabI.
- trans-2,3-Dehydroacyl-[acyl-carrier protein] <=> Acyl-[acyl-carrier protein]. Acyl-[acyl-carrier protein] + NADP+ <=> trans-2,3-Dehydroacyl-[acyl-carrier protein] + NADPH + H+ (R01404, EC 1.3.1.10). Catalysed by enoyl-[acyl-carrier protein] reductase I: fabI.
- Hexadecanoyl-[acp] + Malonyl-[acyl-carrier protein] => 3-Oxostearoyl-[acp]. Hexadecanoyl-[acp] + Malonyl-[acyl-carrier protein] <=> 3-Oxostearoyl-[acp] + Acyl-carrier protein + CO2 (R07762, EC 2.3.1.179, 2.3.1.41). Catalysed by 3-oxoacyl-[acyl-carrier-protein] synthase I: fabB; 3-oxoacyl-[acyl-carrier-protein] synthase II: fabF.
- 3-Oxostearoyl-[acp] <=> (3R)-3-Hydroxyoctadecanoyl-[acyl-carrier protein]. 3-Oxostearoyl-[acp] + NADPH + H+ <=> (3R)-3-Hydroxyoctadecanoyl-[acyl-carrier protein] + NADP+ (R07763, EC 1.1.1.100). Catalysed by 3-oxoacyl-[acyl-carrier protein] reductase: OI450_17915, OI450_00205, fabG, OI450_10815, OI450_10820, OI450_14125.
- (3R)-3-Hydroxyoctadecanoyl-[acyl-carrier protein] <=> (2E)-Octadecenoyl-[acp]. (3R)-3-Hydroxyoctadecanoyl-[acyl-carrier protein] <=> (2E)-Octadecenoyl-[acp] + H2O (R07764, EC 2.3.1.-, 4.2.1.-). Catalysed by 3-hydroxyacyl-[acyl-carrier-protein] dehydratase: fabZ.
- (2E)-Octadecenoyl-[acp] <=> Octadecanoyl-[acyl-carrier protein]. (2E)-Octadecenoyl-[acp] + NADH + H+ <=> Octadecanoyl-[acyl-carrier protein] + NAD+ (R07765, EC 1.3.1.9). Catalysed by enoyl-[acyl-carrier protein] reductase I: fabI.
- trans-Dec-2-enoyl-[acp] <=> cis-Dec-3-enoyl-[acp] (R07639, EC 5.3.3.14). Catalysed by 3-hydroxyacyl-[acyl-carrier protein] dehydratase / trans-2-decenoyl-[acyl-carrier protein] isomerase: fabA.
- Long-chain fatty acid => Long-chain acyl-CoA. ATP + Long-chain fatty acid + CoA <=> AMP + Diphosphate + Long-chain acyl-CoA (R00390, EC 6.2.1.3). Catalysed by long-chain-fatty-acid---CoA ligase: fadD, OI450_15035.

## Other genes on the map
- acpP (OI450_08075): acyl carrier protein [K02078]

## Modules complete in this genome
- beta-Oxidation, acyl-CoA synthesis (M00086)
- Fatty acid biosynthesis, initiation (M00082)
- Fatty acid biosynthesis, elongation (M00083)
